# Monobactam biosynthesis - Geotalea daltonii
KEGG pathway geo00261
Organism: Geotalea daltonii (Prokaryotes > Bacteria > Thermodesulfobacteriota > Geotalea)
The steps and any description are KEGG's general ones. This genome's genes are matched to them by orthology.
Class: Metabolism > Biosynthesis of other secondary metabolites

Monobactams are beta-lactam antibiotics containing a monocyclic beta-lactam nucleus, which is structurally different from penicillin and cephalosporin core structures with another fused ring. This diagram shows biosynthesis of nocardicin A, a naturally occurring monobactam, via the pentapeptide formed by condensation of L-4-hydroxyphenylglycine (L-pHPG), L-arginine and L-serine. Other naturally occurring monobactams are also shown but the biosynthetic pathway is not yet fully characterized. Sulfazecin and other 3-aminomonobactamic acid derivatives are derived from serine or threonine, and tabtoxinine-beta-lactam is a phytotoxin. Aztreonam, a synthetic monobactam originally isolated as SQ 26,180 from Chromobacterium violaceum, is the first clinically used monobactam.

Reactions:
- L-Aspartate => 4-Phospho-L-aspartate. ATP + L-Aspartate <=> ADP + 4-Phospho-L-aspartate (R00480, EC 2.7.2.4). Catalysed by aspartate kinase: Geob_2939.
- Sulfate => Adenylyl sulfate. ATP + Sulfate <=> Diphosphate + Adenylyl sulfate (R00529, EC 2.7.7.4). Catalysed by bifunctional enzyme CysN/CysC: cysN-2 (Geob_1441); sulfate adenylyltransferase subunit 1: cysN-1 (Geob_0806); sulfate adenylyltransferase subunit 2: cysD-1 (Geob_0805), cysD-2 (Geob_1439).
- Pyruvate + L-Aspartate 4-semialdehyde => (2S,4S)-4-Hydroxy-2,3,4,5-tetrahydrodipicolinate. L-Aspartate 4-semialdehyde + Pyruvate <=> (2S,4S)-4-Hydroxy-2,3,4,5-tetrahydrodipicolinate + H2O (R10147, EC 4.3.3.7). Catalysed by 4-hydroxy-tetrahydrodipicolinate synthase: dapA (Geob_1130).
- (2S,4S)-4-Hydroxy-2,3,4,5-tetrahydrodipicolinate => 2,3,4,5-Tetrahydrodipicolinate. 2,3,4,5-Tetrahydrodipicolinate + NAD+ + H2O <=> (2S,4S)-4-Hydroxy-2,3,4,5-tetrahydrodipicolinate + NADH + H+ (R04198, EC 1.17.1.8). Catalysed by 4-hydroxy-tetrahydrodipicolinate reductase: dapB (Geob_1131).
- (2S,4S)-4-Hydroxy-2,3,4,5-tetrahydrodipicolinate => 2,3,4,5-Tetrahydrodipicolinate. 2,3,4,5-Tetrahydrodipicolinate + NADP+ + H2O <=> (2S,4S)-4-Hydroxy-2,3,4,5-tetrahydrodipicolinate + NADPH + H+ (R04199, EC 1.17.1.8). Catalysed by 4-hydroxy-tetrahydrodipicolinate reductase: dapB.

Other genes on the map:
- asd-1 (Geob_3651): aspartate-4-semialdehyde dehydrogenase [K00133; EC 1.2.1.11]
- asd-2 (Geob_3652): aspartate-4-semialdehyde dehydrogenase [K00133; EC 1.2.1.11]
